# External stimuli response > virus > virus infection > resistance factor (BTR1)

Organism: Utricularia gibba
Source: MapMan bin assignment (PLAZA 5.0)

Genes assigned to this bin (2):
- unitig_736.g22325
- unitig_899.g15058

Identifier: 26.11.3.2
Parent bin: External stimuli response > virus > virus infection
